One subsystem of 16bestgem Heterosigma akashiwo, a genome-scale metabolic model of Heterosigma akashiwo: 3 reactions and 3 genes.

- S-adenosyl-L-methionine + O-phosphoethanolamine => H+ + S-adenosyl-L-homocysteine + N-methylethanolamine phosphate in the cytosol. S-Adenosyl-L-methionine:ethanolamine-phosphate N-methyltransferase, encoded by (H_akashiwo_Contig34_2_1) or (H_akashiwo_Contig24_29_1) or (H_akashiwo_Contig569_11_1).
- S-adenosyl-L-methionine + N-methylethanolamine phosphate => H+ + N-dimethylethanolamine phosphate + S-adenosyl-L-homocysteine in the cytosol. S-Adenosyl-L-methionine:methylethanolamine phosphate, encoded by (H_akashiwo_Contig34_2_1) or (H_akashiwo_Contig24_29_1) or (H_akashiwo_Contig569_11_1).
- S-adenosyl-L-methionine + a phosphatidyl-N-dimethylethanolamine => a phosphatidylcholine + S-adenosyl-L-homocysteine + H+ in the cytosol. phosphatidyl-N-dimethylethanolamine N-methyltransferase, encoded by H_akashiwo_Contig24_29_1.

Subsystem: phosphatidylcholine biosynthesis IV